Atrazine degradation - Luteolibacter luteus
KEGG pathway luo00791
Organism: Luteolibacter luteus (Prokaryotes > Bacteria > Verrucomicrobiota > Luteolibacter)
The steps and any description are KEGG's general ones. This genome's genes are matched to them by orthology.
Class: Metabolism > Xenobiotics biodegradation and metabolism

[Reactions]
- Urea => CO2. Urea + H2O <=> CO2 + 2 Ammonia (R00131, EC 3.5.1.5). Catalysed by urease subunit alpha: ureC (HHL09_14160); urease subunit beta: HHL09_14155; urease subunit gamma: HHL09_14150.
- Urea => Urea-1-carboxylate. ATP + Urea + HCO3- <=> ADP + Orthophosphate + Urea-1-carboxylate (R00774, EC 6.3.4.6). Catalysed by urea/guanidine carboxylase: uca (HHL09_03760).
- Urea-1-carboxylate => CO2. Urea-1-carboxylate + H2O <=> 2 CO2 + 2 Ammonia (R00005, EC 3.5.1.54). Catalysed by allophanate hydrolase: atzF (HHL09_03755).
- Urea => HCO3-. Urea + 2 H2O <=> HCO3- + 2 Ammonia (R13420, EC 3.5.1.5). Catalysed by urease subunit alpha: ureC; urease subunit beta: HHL09_14155; urease subunit gamma: HHL09_14150.
- ATP + Guanidine + HCO3- <=> ADP + Orthophosphate + Carboxyguanidine (R13626, EC 6.3.4.26). Catalysed by urea/guanidine carboxylase: uca.
